Pentose phosphate pathway - Dyella jiangningensis
KEGG pathway dji00030
Organism: Dyella jiangningensis (Prokaryotes > Bacteria > other Gammaproteobacteria > Dyella)
Genes are placed on KEGG's reference pathway by orthology. The organism may not use every step.
Class: Metabolism > Carbohydrate metabolism

The pentose phosphate pathway is a process of glucose turnover that produces NADPH as reducing equivalents and pentoses as essential parts of nucleotides. There are two different phases in the pathway. One is irreversible oxidative phase in which glucose-6P is converted to ribulose-5P by oxidative decarboxylation, and NADPH is generated. The other is reversible non-oxidative phase in which phosphorylated sugars are interconverted to generate xylulose-5P, ribulose-5P, and ribose-5P. Phosphoribosyl pyrophosphate (PRPP) formed from ribose-5P is an activated compound used in the biosynthesis of histidine and purine/pyrimidine nucleotides. This pathway map also shows the Entner-Doudoroff pathway where 6-P-gluconate is dehydrated and then cleaved into pyruvate and glyceraldehyde-3P.

Pentose phosphate pathway (Pentose phosphate cycle) (module M00004, complete in this genome):
Step 1: beta-D-Glucose 6-phosphate => D-Glucono-1,5-lactone 6-phosphate. beta-D-Glucose 6-phosphate + NADP+ <=> D-Glucono-1,5-lactone 6-phosphate + NADPH + H+ (R02736, EC 1.1.1.363, 1.1.1.49). Catalysed by glucose-6-phosphate 1-dehydrogenase: CH75_15035, CH75_19760. Alternatively: beta-D-Glucose 6-phosphate + NAD+ <=> D-Glucono-1,5-lactone 6-phosphate + NADH + H+ (R10907, EC 1.1.1.363). Catalysed by glucose-6-phosphate 1-dehydrogenase: CH75_15035, CH75_19760.
Step 2: D-Glucono-1,5-lactone 6-phosphate => 6-Phospho-D-gluconate. D-Glucono-1,5-lactone 6-phosphate + H2O <=> 6-Phospho-D-gluconate (R02035, EC 3.1.1.31). Catalysed by 6-phosphogluconolactonase: CH75_19755.
Step 3: 6-Phospho-D-gluconate => D-Ribulose 5-phosphate. 6-Phospho-D-gluconate + NADP+ <=> D-Ribulose 5-phosphate + CO2 + NADPH + H+ (R01528, EC 1.1.1.44). Catalysed by 6-phosphogluconate dehydrogenase: CH75_18890, CH75_08310. Alternatively: 6-Phospho-D-gluconate + NAD+ <=> D-Ribulose 5-phosphate + CO2 + NADH + H+ (R10221, EC 1.1.1.343). Catalysed by 6-phosphogluconate dehydrogenase: CH75_18890, CH75_08310.
Step 4: D-Ribulose 5-phosphate <=> D-Xylulose 5-phosphate (R01529, EC 5.1.3.1). Catalysed by ribulose-phosphate 3-epimerase: CH75_22765.
Step 5: From the product of step 3: D-Ribulose 5-phosphate <=> D-Ribose 5-phosphate. D-Ribose 5-phosphate <=> D-Ribulose 5-phosphate (R01056, EC 5.3.1.6). Catalysed by ribose 5-phosphate isomerase A: CH75_22980.
Step 6: D-Ribose 5-phosphate + D-Xylulose 5-phosphate <=> Sedoheptulose 7-phosphate + D-Glyceraldehyde 3-phosphate. Sedoheptulose 7-phosphate + D-Glyceraldehyde 3-phosphate <=> D-Ribose 5-phosphate + D-Xylulose 5-phosphate (R01641, EC 2.2.1.1). Catalysed by transketolase: CH75_23870, CH75_00790, CH75_08305.
Step 7: Sedoheptulose 7-phosphate + D-Glyceraldehyde 3-phosphate <=> D-Erythrose 4-phosphate + D-Fructose 6-phosphate (R08575, EC 2.2.1.2). Catalysed by transaldolase: CH75_17095, CH75_08300.
Step 8: D-Erythrose 4-phosphate + D-Xylulose 5-phosphate <=> D-Fructose 6-phosphate + D-Glyceraldehyde 3-phosphate. D-Fructose 6-phosphate + D-Glyceraldehyde 3-phosphate <=> D-Erythrose 4-phosphate + D-Xylulose 5-phosphate (R01067, EC 2.2.1.1). Catalysed by transketolase: CH75_23870, CH75_00790, CH75_08305.
Step 9: D-Fructose 6-phosphate <=> alpha-D-Glucose 6-phosphate. alpha-D-Glucose 6-phosphate <=> D-Fructose 6-phosphate (R13199, EC 5.3.1.9). Catalysed by glucose-6-phosphate isomerase: CH75_04225.
Step 10: alpha-D-Glucose 6-phosphate <=> beta-D-Glucose 6-phosphate (R02739, EC 5.3.1.9). Catalysed by glucose-6-phosphate isomerase: CH75_04225.

Entner-Doudoroff pathway, glucose-6P => glyceraldehyde-3P + pyruvate (module M00008, complete in this genome):
Step 1: beta-D-Glucose 6-phosphate => D-Glucono-1,5-lactone 6-phosphate. Reaction R02736 (CH75_15035, CH75_19760), as in step 1 of module M00004.
Step 2: D-Glucono-1,5-lactone 6-phosphate => 6-Phospho-D-gluconate. Reaction R02035 (CH75_19755), as in step 2 of module M00004.
Step 3: 6-Phospho-D-gluconate => 2-Dehydro-3-deoxy-6-phospho-D-gluconate. 6-Phospho-D-gluconate <=> 2-Dehydro-3-deoxy-6-phospho-D-gluconate + H2O (R02036, EC 4.2.1.12). Catalysed by phosphogluconate dehydratase: CH75_19750.
Step 4: 2-Dehydro-3-deoxy-6-phospho-D-gluconate <=> D-Glyceraldehyde 3-phosphate + Pyruvate (R05605, EC 4.1.2.14). Catalysed by 2-dehydro-3-deoxyphosphogluconate aldolase / (4S)-4-hydroxy-2-oxoglutarate aldolase: CH75_19745.

Further reactions:
D-Fructose 6-phosphate => D-Fructose 1,6-bisphosphate. ATP + D-Fructose 6-phosphate <=> ADP + D-Fructose 1,6-bisphosphate (R00756, EC 2.7.1.11). Catalysed by 6-phosphofructokinase 2: CH75_22550; ATP-dependent phosphofructokinase / diphosphate-dependent phosphofructokinase: CH75_22555.
D-Fructose 1,6-bisphosphate <=> D-Glyceraldehyde 3-phosphate. D-Fructose 1,6-bisphosphate <=> Glycerone phosphate + D-Glyceraldehyde 3-phosphate (R01068, EC 4.1.2.13). Catalysed by fructose-bisphosphate aldolase, class I: CH75_23855, CH75_00775; fructose-bisphosphate aldolase, class I: CH75_13860.
D-Ribose 5-phosphate <=> 5-Phospho-alpha-D-ribose 1-diphosphate. ATP + D-Ribose 5-phosphate <=> AMP + 5-Phospho-alpha-D-ribose 1-diphosphate (R01049, EC 2.7.6.1). Catalysed by ribose-phosphate pyrophosphokinase: CH75_08780, CH75_09005, CH75_09525, CH75_14625.
2-Dehydro-3-deoxy-D-gluconate => 2-Dehydro-3-deoxy-6-phospho-D-gluconate. ATP + 2-Dehydro-3-deoxy-D-gluconate <=> ADP + 2-Dehydro-3-deoxy-6-phospho-D-gluconate (R01541, EC 2.7.1.45). Catalysed by 2-dehydro-3-deoxygluconokinase: CH75_19390.
D-Xylulose 5-phosphate => D-Glyceraldehyde 3-phosphate. D-Xylulose 5-phosphate + Orthophosphate <=> Acetyl phosphate + D-Glyceraldehyde 3-phosphate + H2O (R01621, EC 4.1.2.9). Catalysed by xylulose-5-phosphate/fructose-6-phosphate phosphoketolase: CH75_07580.
D-Fructose 6-phosphate <=> D-Fructose 1,6-bisphosphate. Diphosphate + D-Fructose 6-phosphate <=> Orthophosphate + D-Fructose 1,6-bisphosphate (R00764, EC 2.7.1.90). Catalysed by ATP-dependent phosphofructokinase / diphosphate-dependent phosphofructokinase: CH75_22555.
D-Fructose 1,6-bisphosphate => D-Fructose 6-phosphate. D-Fructose 1,6-bisphosphate + H2O <=> D-Fructose 6-phosphate + Orthophosphate (R00762, EC 3.1.3.11). Catalysed by fructose-1,6-bisphosphatase I: CH75_20430.
alpha-D-Glucose 6-phosphate <=> beta-D-Fructose 6-phosphate (R02740, EC 5.3.1.9). Catalysed by glucose-6-phosphate isomerase: CH75_04225.
D-Gluconic acid => 6-Phospho-D-gluconate. ATP + D-Gluconic acid <=> ADP + 6-Phospho-D-gluconate (R01737, EC 2.7.1.12). Catalysed by gluconokinase: CH75_16300.
D-Gluconic acid <=> 2-Keto-D-gluconic acid. D-Gluconic acid + NADP+ <=> 2-Keto-D-gluconic acid + NADPH + H+ (R01739, EC 1.1.1.215). Catalysed by glyoxylate/hydroxypyruvate/2-ketogluconate reductase: CH75_11925.
D-Gluconic acid => 2-Keto-D-gluconic acid. D-Gluconic acid + FAD <=> 2-Keto-D-gluconic acid + FADH2 (R01741, EC 1.1.99.3). Catalysed by gluconate 2-dehydrogenase alpha chain: CH75_18765; gluconate 2-dehydrogenase gamma chain: CH75_18760.
D-Ribose <=> D-Ribose 5-phosphate. ATP + D-Ribose <=> ADP + D-Ribose 5-phosphate (R01051, EC 2.7.1.15). Catalysed by ribokinase: CH75_20280, CH75_23030.
alpha-D-Ribose 1-phosphate <=> D-Ribose 5-phosphate (R01057, EC 5.4.2.2). Catalysed by phosphoglucomutase: CH75_10100; phosphomannomutase / phosphoglucomutase: CH75_24085, CH75_01005, CH75_20820.
Deoxyribose <=> 2-Deoxy-D-ribose 5-phosphate. 2-Deoxy-D-ribose 5-phosphate + ADP <=> Deoxyribose + ATP (R02750, EC 2.7.1.15). Catalysed by ribokinase: CH75_20280, CH75_23030.

Modules complete in this genome:
Glucuronate degradation, glucuronate => pyruvate + glyceraldehyde-3P (M00061)
Pentose phosphate pathway (Pentose phosphate cycle) (M00004)
PRPP biosynthesis, ribose-5P => PRPP (M00005)
Pentose phosphate pathway, oxidative phase, glucose-6P => ribulose-5P (M00006)
Pentose phosphate pathway, non-oxidative phase, fructose-6P => ribose-5P (M00007)
Entner-Doudoroff pathway, glucose-6P => glyceraldehyde-3P + pyruvate (M00008)
